Glycogen biosynthesis in Planotetraspora kaengkrachanensis

Class: Glycan biosynthesis. Proteins placed by automatic annotation (unreviewed entries).

Member: glucose-1-phosphate adenylyltransferase (EC 2.7.7.27). Genes: glgC (Pka01_46200, A0A8J3V7P3)
  alpha-D-glucose 1-phosphate + ATP + H(+) = ADP-alpha-D-glucose + diphosphate [RHEA:12120]
Member: maltokinase (EC 2.7.1.175). Genes: Pka01_78630 (A0A8J3Q0S7)
  D-maltose + ATP = alpha-maltose 1-phosphate + ADP + H(+) [RHEA:31915]
Other members. Genes: glgB (Pka01_78640, A0A8J3Q0Z2)
